Organism: Schrenkiella parvula
Source: MapMan bin assignment (PLAZA 5.0)

Genes assigned to this bin (4):
Sp4g03610, Sp2g17090, Sp6g10350, Sp7g29420

MapMan bin: Cell wall organisation > hemicellulose > xyloglucan > biosynthesis > 1,4-beta-glucan synthase (CSLC)
Identifier: 21.2.1.1.1
Parent bin: Cell wall organisation > hemicellulose > xyloglucan > biosynthesis
